Urate degradation in Shimia marina

Class: Purine metabolism. Proteins placed by automatic annotation (unreviewed entries).

Other members. Genes: uao (SHM7688_02784, A0A0P1ES25)
